Hypericibacter-adhaerens (paromita98/RECONSTRUCTION-OF-GENOME-SCALE-METABOLIC-MODEL): long chain fatty acid ester synthesis (engineered)
Organism: Hypericibacter adhaerens
37 reactions and 7 genes.

reaction | equation | compartment | EC | gene rule | PMID
rxn00011_c0: pyruvate:thiamin diphosphate acetaldehydetransferase (decarboxylating) | H+ + Pyruvate + TPP => CO2 + 2-Hydroxyethyl-ThPP | cytosol | 2.2.1.6, 4.1.3.18 | (NZ_CP042582_1_1011603_1009966 or NZ_CP042582_1_1336927_1335323 or NZ_CP042582_1_1374191_1375942 or NZ_CP042582_1_2147610_2146015 or NZ_CP042582_1_2844001_2845590) and NZ_CP042582_1_2492774_2493724 | -
rxn00544_c0: rxn00544 | TPP + Acetaldehyde <=> 2-Hydroxyethyl-ThPP | cytosol | 4.1.1.1 | - | -
rxn00168_c0: pyruvate carboxy-lyase (acetaldehyde-forming) | H+ + Pyruvate => CO2 + Acetaldehyde | cytosol | 4.1.1.1 | - | -
rxn00873_c0: Butanoate:CoA ligase (AMP-forming) | ATP + CoA + Butyrate => PPi + H+ + AMP + Butyryl-CoA | cytosol | 6.2.1.3 | NZ_CP042582_1_3287269_3285674 | -
rxn00947_c0: Palmitate:CoA ligase (AMP-forming) | ATP + CoA + Palmitate => PPi + H+ + AMP + Palmitoyl-CoA | cytosol | 6.2.1.3 | NZ_CP042582_1_3287269_3285674 | -
rxn05247_c0: FACOAL140(ISO) | ATP + CoA + fa1 => PPi + AMP + fa1coa | cytosol | 6.2.1.3 | NZ_CP042582_1_3287269_3285674 | -
rxn05248_c0: FACOAL150(anteiso) | ATP + CoA + fa4 => PPi + AMP + fa4coa | cytosol | 6.2.1.3 | NZ_CP042582_1_3287269_3285674 | -
rxn05249_c0: FACOAL150(ISO) | ATP + CoA + fa3 => PPi + AMP + fa3coa | cytosol | 6.2.1.3 | NZ_CP042582_1_3287269_3285674 | -
rxn05250_c0: FACOAL160(ISO) | ATP + CoA + fa6 => PPi + AMP + fa6coa | cytosol | 6.2.1.3 | NZ_CP042582_1_3287269_3285674 | -
rxn05251_c0: FACOAL170(anteiso) | ATP + CoA + fa12 => PPi + AMP + fa12coa | cytosol | 6.2.1.3 | NZ_CP042582_1_3287269_3285674 | -
rxn05252_c0: FACOAL170(ISO) | ATP + CoA + fa11 => PPi + AMP + fa11coa | cytosol | 6.2.1.3 | NZ_CP042582_1_3287269_3285674 | -
rxn05736_c0: acyl-coenzyme A ligase | ATP + CoA + Myristic acid => PPi + H+ + AMP + Myristoyl-CoA | cytosol | 6.2.1.3 | NZ_CP042582_1_3287269_3285674 | -
rxn08448_c0: fatty-acid-CoA ligase (decanoate transport via vectoral Co-A coupling) | ATP [cytosol] + CoA [cytosol] + H+ [extracellular space] + Decanoate [extracellular space] => PPi [cytosol] + 2 H+ [cytosol] + AMP [cytosol] + Decanoyl-CoA [cytosol] | several | 6.2.1.3 | NZ_CP042582_1_3287269_3285674 | -
rxn08449_c0: fatty-acid-CoA ligase (dodecanoate transport via vectoral Co-A coupling) | ATP [cytosol] + CoA [cytosol] + H+ [extracellular space] + ddca [extracellular space] => PPi [cytosol] + 2 H+ [cytosol] + AMP [cytosol] + Lauroyl-CoA [cytosol] | several | 6.2.1.3 | NZ_CP042582_1_3287269_3285674 | -
rxn08450_c0: fatty-acid-CoA ligase (tetradecanoate transport via vectoral Co-A coupling) | ATP [cytosol] + CoA [cytosol] + H+ [extracellular space] + Myristic acid [extracellular space] => PPi [cytosol] + 2 H+ [cytosol] + AMP [cytosol] + Myristoyl-CoA [cytosol] | several | 6.2.1.3 | NZ_CP042582_1_3287269_3285674 | -
rxn08451_c0: fatty-acid-CoA ligase (tetradecenoate transport via vectoral Co-A coupling) | ATP [cytosol] + CoA [cytosol] + H+ [extracellular space] + tetradecenoate [extracellular space] => PPi [cytosol] + H+ [cytosol] + AMP [cytosol] + Tetradecenoyl-CoA [cytosol] | several | 6.2.1.3 | NZ_CP042582_1_3287269_3285674 | -
rxn08452_c0: fatty-acid-CoA ligase (hexadecanoate transport via vectoral Co-A coupling) | ATP [cytosol] + CoA [cytosol] + H+ [extracellular space] + Palmitate [extracellular space] => PPi [cytosol] + 2 H+ [cytosol] + AMP [cytosol] + Palmitoyl-CoA [cytosol] | several | 6.2.1.3 | NZ_CP042582_1_3287269_3285674 | -
rxn08453_c0: fatty-acid-CoA ligase (hexadecenoate transport via vectoral Co-A coupling) | ATP [cytosol] + CoA [cytosol] + H+ [extracellular space] + hexadecenoate [extracellular space] => PPi [cytosol] + H+ [cytosol] + AMP [cytosol] + Hexadecenoyl-CoA [cytosol] | several | 6.2.1.3 | NZ_CP042582_1_3287269_3285674 | -
rxn08454_c0: fatty-acid-CoA ligase (octadecanoate transport via vectoral Co-A coupling) | ATP [cytosol] + CoA [cytosol] + H+ [extracellular space] + ocdca [extracellular space] => PPi [cytosol] + 2 H+ [cytosol] + AMP [cytosol] + strcoa [cytosol] | several | 6.2.1.3 | NZ_CP042582_1_3287269_3285674 | -
rxn08455_c0: fatty-acid-CoA ligase (octadecenoate transport via vectoral Co-A coupling) | ATP [cytosol] + CoA [cytosol] + H+ [extracellular space] + octadecenoate [extracellular space] => PPi [cytosol] + H+ [cytosol] + AMP [cytosol] + Octadecenoyl-CoA [cytosol] | several | 6.2.1.3 | NZ_CP042582_1_3287269_3285674 | -
rxn08456_c0: fatty-acid-CoA ligase (hexanoate transport via vectoral Co-A coupling) | ATP [cytosol] + CoA [cytosol] + H+ [extracellular space] + Hexanoate [extracellular space] => PPi [cytosol] + 2 H+ [cytosol] + AMP [cytosol] + Hexanoyl-CoA [cytosol] | several | 6.2.1.3 | NZ_CP042582_1_3287269_3285674 | -
rxn08457_c0: fatty-acid-CoA ligase (octanoate transport via vectoral Co-A coupling) | ATP [cytosol] + CoA [cytosol] + H+ [extracellular space] + octanoate [extracellular space] => PPi [cytosol] + 2 H+ [cytosol] + AMP [cytosol] + Octanoyl-CoA [cytosol] | several | 6.2.1.3 | NZ_CP042582_1_3287269_3285674 | -
rxn09444_c0: octanoyl-CoA ligase | ATP + CoA + octanoate => PPi + H+ + AMP + Octanoyl-CoA | cytosol | 6.2.1.3 | NZ_CP042582_1_3287269_3285674 | -
rxn09447_c0: fatty-acid--CoA ligase (octadecynoate) | ATP + CoA + octadecynoate => PPi + AMP + Octadecynoyl-CoA | cytosol | 6.2.1.3 | NZ_CP042582_1_3287269_3285674 | -
rxn09449_c0: acyl-coenzyme A ligase | ATP + CoA + ocdca => PPi + H+ + AMP + strcoa | cytosol | 6.2.1.3 | NZ_CP042582_1_3287269_3285674 | -
rxn09452_c0: acyl-coenzyme A ligase | ATP + CoA + ddca => PPi + H+ + AMP + Lauroyl-CoA | cytosol | 6.2.1.3 | NZ_CP042582_1_3287269_3285674 | -
rxn09453_c0: fatty-acid--CoA ligase (decanoate), peroxisomal | ATP + CoA + Decanoate => PPi + H+ + AMP + Decanoyl-CoA | cytosol | 6.2.1.3 | NZ_CP042582_1_3287269_3285674 | -
rxn10019_c0: fatty-acid--CoA ligase (Iso-C16:1) | ATP + CoA + Fatty acid (Iso-C16:1) <=> PPi + H+ + AMP + Iso-C16:1 CoA | cytosol | 6.2.1.3 | NZ_CP042582_1_3287269_3285674 | -
rxn10020_c0: fatty-acid--CoA ligase (anteiso-C17:1) | ATP + CoA + Fatty acid (Anteiso-C17:1) <=> PPi + H+ + AMP + Anteiso-C17:1 CoA | cytosol | 6.2.1.3 | NZ_CP042582_1_3287269_3285674 | -
rxn10021_c0: fatty-acid--CoA ligase (Iso-C17:1) | ATP + CoA + Fatty acid (Iso-C17:1) <=> PPi + H+ + AMP + Iso-C17:1 CoA | cytosol | 6.2.1.3 | NZ_CP042582_1_3287269_3285674 | -
rxn10404_c0: fatty-acid--CoA ligase (Iso-C14:0) | ATP + CoA + fa1 => PPi + AMP + Iso-C14:0 CoA | cytosol | 6.2.1.3 | NZ_CP042582_1_3287269_3285674 | -
rxn10405_c0: fatty-acid--CoA ligase (anteiso-C15:0) | ATP + CoA + fa4 => PPi + AMP + Anteiso-C15:0 CoA | cytosol | 6.2.1.3 | NZ_CP042582_1_3287269_3285674 | -
rxn10406_c0: fatty-acid--CoA ligase (Iso-C15:0) | ATP + CoA + fa3 => PPi + AMP + Iso-C15:0 CoA | cytosol | 6.2.1.3 | NZ_CP042582_1_3287269_3285674 | -
rxn10407_c0: fatty-acid--CoA ligase (Iso-C16:0) | ATP + CoA + fa6 => PPi + AMP + Iso-C16:0 CoA | cytosol | 6.2.1.3 | NZ_CP042582_1_3287269_3285674 | -
rxn10409_c0: fatty-acid--CoA ligase (Iso-C17:0) | ATP + CoA + fa11 => PPi + AMP + Iso-C17:0 CoA | cytosol | 6.2.1.3 | NZ_CP042582_1_3287269_3285674 | -
rxn12282_c0: acyl coa transferase (c18:1(c9)) | ATP + CoA + Oleate => PPi + H+ + AMP + cis-octadec-9-enoyl-coa | cytosol | 6.2.1.3 | NZ_CP042582_1_3287269_3285674 | -
rxn13209_c0: 4-Methyl-2-oxopentanoate decarboxylase | H+ + 4MOP => CO2 + 3-Methylbutanal | cytosol | 4.1.1.1 | - | -